L-cysteine degradation IV

Organism: Salvia miltiorrhiza Bunge
Source: RedsageCyc enzyme list, placed on PMN pathways by enzyme name (computationally predicted pathway/genome database)

Reaction steps:
1. L-cysteine + an unsulfurated [sulfur carrier] => L-alanine + a sulfurated [sulfur carrier] (EC 2.8.1.7; RXN-12588)
   enzyme: cysteine desulfurase, encoded by SMIL_00021625, SMIL_00015066, SMIL_00015741, SMIL_00005708, SMIL_00029233

Genes (5): SMIL_00021625, SMIL_00015066, SMIL_00015741, SMIL_00005708, SMIL_00029233

Identifier: PWY-8452
Pathway class: L-cysteine Degradation
Evidence in the reference record: experimental
